A KEGG organism pathway
Organism: Luidia clathrata (European starfish) (Eukaryotes > Animals > other Deuterostomes > Echinoderms)
The steps and any description are KEGG's general ones. This genome's genes are matched to them by orthology.

[Reaction sequence 1 (genes listed for only part of it)]
1) Dolichyl phosphate D-mannose + [Protein]-L-serine => (Man)1 (Ser/Thr)1. Dolichyl phosphate D-mannose + [Protein]-L-serine <=> Dolichyl phosphate + G13027 (R07620, EC 2.4.1.109). Catalysed by dolichyl-phosphate-mannose-protein mannosyltransferase: 117296134, 117306978.
2) (Man)1 (Ser/Thr)1 => (GlcNAc)1 (Man)1 (Ser/Thr)1. UDP-N-acetyl-D-glucosamine + G13027 <=> UDP + G13087 (R11407, EC 2.4.1.312). Catalysed by protein O-mannose beta-1,4-N-acetylglucosaminyltransferase: 117289646.
3) (GlcNAc)1 (Man)1 (Ser/Thr)1 => O-mannose core M3. G13087 + UDP-N-acetyl-D-galactosamine <=> O-mannose core M3 + UDP (R12292, EC 2.4.1.313). Catalysed by beta-1,3-N-acetylgalactosaminyltransferase 2: 117296782.
4) O-mannose core M3 => Phospho-core M3. O-mannose core M3 + ATP <=> Phospho-core M3 + ADP (R12293, EC 2.7.1.183). Catalysed by glycoprotein-mannosyl O6-kinase: 117294405.
5) New starting compound: CTP + D-Ribitol 5-phosphate => CDP-ribitol. CTP + D-Ribitol 5-phosphate <=> Diphosphate + CDP-ribitol (R02921, EC 2.7.7.40). Catalysed by D-ribitol-5-phosphate cytidylyltransferase: 117288557.
6) CDP-ribitol + Phospho-core M3 => (GalNAc)1 (GlcNAc)1 (Man)1 (Rib-ol)1 (P)2 (Ser/Thr)1. Phospho-core M3 + CDP-ribitol <=> G13093 + CMP (R12294, EC 2.7.8.-). Catalysed by fukutin: 117297391.
7) (GalNAc)1 (GlcNAc)1 (Man)1 (Rib-ol)1 (P)2 (Ser/Thr)1 => (GalNAc)1 (GlcNAc)1 (Man)1 (Rib-ol)2 (P)3 (Ser/Thr)1. Reaction R12295. No gene is listed for this step.
8) (GalNAc)1 (GlcNAc)1 (Man)1 (Rib-ol)2 (P)3 (Ser/Thr)1 => (GalNAc)1 (GlcNAc)1 (Man)1 (Rib-ol)2 (Xyl)1 (P)3 (Ser/Thr)1. UDP-D-xylose + G13094 <=> UDP + G13095 (R12244, EC 2.4.2.61). Catalysed by alpha-dystroglycan beta1,4-xylosyltransferase: 117304761.
9) (GalNAc)1 (GlcNAc)1 (Man)1 (Rib-ol)2 (Xyl)1 (P)3 (Ser/Thr)1 => (GalNAc)1 (GlcA)1 (GlcNAc)1 (Man)1 (Rib-ol)2 (Xyl)1 (P)3 (Ser/Thr)1. G13095 + UDP-D-glucuronate <=> G13096 + UDP (R12296, EC 2.4.1.-). Catalysed by beta-1,4-glucuronyltransferase 1: 117289593.
10) (GalNAc)1 (GlcA)1 (GlcNAc)1 (Man)1 (Rib-ol)2 (Xyl)1 (P)3 (Ser/Thr)1 => (GalNAc)1 (GlcA)1 (GlcNAc)1 (Man)1 (Rib-ol)2 (Xyl)2 (P)3 (Ser/Thr)1. G13096 + UDP-D-xylose <=> G13097 + UDP (R12297, EC 2.4.2.-). Catalysed by glycosyltransferase-like protein LARGE: 117293939.
11) (GalNAc)1 (GlcA)1 (GlcNAc)1 (Man)1 (Rib-ol)2 (Xyl)2 (P)3 (Ser/Thr)1 => (GalNAc)1 (GlcA)2 (GlcNAc)1 (Man)1 (Rib-ol)2 (Xyl)2 (P)3 (Ser/Thr)1. G13097 + UDP-D-glucuronate <=> G13098 + UDP (R12298, EC 2.4.1.-). Catalysed by glycosyltransferase-like protein LARGE: 117293939.

[Further reactions]
- (Man)1 (Ser/Thr)1 => (GlcNAc)1 (Man)1 (Ser/Thr)1. UDP-N-acetyl-D-glucosamine + G13027 <=> UDP + G13026 (R07619, EC 2.4.1.-). Catalysed by beta-1,2-N-acetylglucosaminyltransferase: 117297561.

[Other genes on the map]
- 117289041: CMP-N-acetylneuraminate-beta-1,4-galactoside alpha-2,3-sialyltransferase-like isoform X1 [K00781; EC 2.4.3.6]

The pathway described above: Mannose type O-glycan biosynthesis - Luidia clathrata (European starfish)
KEGG pathway arun00515
Class: Metabolism > Glycan biosynthesis and metabolism
